One subsystem of YL32 (AGStecher/OMM12-Resource), a genome-scale metabolic model of Enterocloster clostridioformis: 20 reactions and 5 genes.

1. Succinyl-CoA:L-homoserine O-succinyltransferase, EC 2.3.1.46
   Succinyl-CoA + L-Homoserine → CoA + O-Succinyl-L-homoserine  (cytosol)
   Genes: QQR01256_1
   KEGG R01777; MetaNetX MNXR100741

2. O-Succinyl-L-homoserine succinate-lyase (adding cysteine), EC 2.5.1.48
   H+ + Succinate + Cystathionine ⇌ L-Cysteine + O-Succinyl-L-homoserine  (cytosol)
   Genes: QQQ98225_1
   KEGG R02508; MetaNetX MNXR107552

3. L-Cysteine hydrogen-sulfide-lyase (deaminating; pyruvate-forming), EC 4.4.1.1, 4.2.1.15
   H2O + L-Cysteine → H+ + Pyruvate + NH3 + H2S  (cytosol)
   Genes: QQQ98225_1 or QQR00340_1 or QQR01681_1
   KEGG R00782; MetaNetX MNXR96994

4. L-Cystine L-Cysteine-lyase (deaminating), EC 4.4.1.1, 4.2.1.15
   H2O + L-Cystine ⇌ Pyruvate + NH3 + Thiocysteine  (cytosol)
   Genes: QQQ98225_1 or QQR00340_1 or QQR01681_1
   KEGG R02408; MetaNetX MNXR96943

5. O4-succinyl-L-homoserine:hydrogen sulfide S-(3-amino-3-carboxypropyl)transferase, EC 2.5.1.48
   H2S + O-Succinyl-L-homoserine ⇌ Succinate + Homocysteine  (cytosol)
   Genes: QQQ98225_1
   KEGG R01288; MetaNetX MNXR104382

6. O4-succinyl-L-homoserine:L-selenocysteine Se-(3-amino-3-carboxypropyl)transferase, EC 2.5.1.48
   Selenocysteine + O-Succinylhomoserine ⇌ H+ + Succinate + Selenocystathionine  (cytosol)
   Genes: QQQ98225_1

7. O-Succinyl-L-homoserine succinate-lyase (adding cysteine), EC 2.5.1.48
   L-Cysteine + O-Succinyl-L-homoserine ⇌ H+ + Succinate + (2R)-2-azaniumyl-4-{[(2R)-2-azaniumyl-2-carboxylatoethyl]sulfanyl}butanoate  (cytosol)
   Genes: QQQ98225_1

8. L-cystathionine L-homocysteine-lyase (deaminating; pyruvate-forming), EC 4.4.1.13, 4.4.1.6, 4.4.1.8
   H2O + (2R)-2-azaniumyl-4-{[(2R)-2-azaniumyl-2-carboxylatoethyl]sulfanyl}butanoate → Pyruvate + NH3 + Homocysteine  (cytosol)
   Genes: QQQ98225_1

9. 5-Methyltetrahydrofolate:L-homocysteine S-methyltransferase, EC 2.1.1.13
   Homocysteine + 5-Methyltetrahydrofolate → L-Methionine + Tetrahydrofolate  (cytosol)
   Genes: QQQ99913_1
   KEGG R00946; MetaNetX MNXR101481

10. 5-Methyltetrahydropteroyltri-L-glutamate:L-homocysteine S-methyltransferase, EC 2.1.1.14
   Homocysteine + 5-Methyltetrahydropteroyltri-L-glutamate → L-Methionine + Tetrahydropteroyltri-L-glutamate  (cytosol)
   KEGG R04405; MetaNetX MNXR101555

11. 5-methyltetrahydropteroyltri-L-glutamate:L-selenohomocysteine Se-methyltransferase, EC 2.1.1.13
   5-Methyltetrahydropteroyltri-L-glutamate + Selenohomocysteine ⇌ Tetrahydropteroyltri-L-glutamate + Selenomethionine  (cytosol)
   Genes: QQQ99913_1

12. Selenocystathionine L-homocysteine-lyase (deaminating), EC 4.4.1.13, 4.4.1.6, 4.4.1.8
   H2O + Selenocystathionine → Pyruvate + NH3 + Selenohomocysteine  (cytosol)
   Genes: QQQ98225_1
   KEGG R04941; MetaNetX MNXR104316

13. O-Acetylhomoserine succinate-lyase (adding cysteine), EC 2.5.1.48
   Selenocysteine + O-Acetylhomoserine ⇌ H+ + Acetate + Selenocystathionine  (cytosol)
   Genes: QQQ98225_1

14. O-Acetyl-L-homoserine succinate-lyase (adding cysteine), EC 2.5.1.48
   O-Acetyl-L-homoserine + L-Cysteine ⇌ H+ + Acetate + Cystathionine  (cytosol)
   Genes: QQQ98225_1

15. Cystathionine L-homocysteine-lyase (deaminating), EC 4.4.1.13, 4.4.1.6, 4.4.1.8
   H2O + Cystathionine → Pyruvate + NH3 + Homocysteine  (cytosol)
   Genes: QQQ98225_1

16. O-phosphorylhomoserine:selenocysteine Se-(3-amino-3-carboxypropyl)transferase, EC 2.5.1.48
   Selenocysteine + O-Phosphorylhomoserine ⇌ Phosphate + H+ + Selenocystathionine  (cytosol)
   Genes: QQQ98225_1
   KEGG R04944; MetaNetX MNXR109239

17. O-succinylhomoserine lyase (methanethiol), EC 2.5.1.48
   MTTL + O-Succinyl-L-homoserine → H+ + L-Methionine + Succinate  (cytosol)
   Genes: QQQ98225_1

18. S-Alkyl-L-cysteine alkylthiol-lyase (deaminating), EC 4.4.1.13, 4.4.1.6, 4.4.1.8
   H2O + H+ + S-Alkyl-L-cysteine → Pyruvate + NH3 + Alkyl thiol  (cytosol)
   Genes: QQQ98225_1
   KEGG R02953; MetaNetX MNXR107849

19. RS-CH2-CH(NH3+)COO- thiol-lyase (deaminating), EC 4.4.1.13, 4.4.1.6, 4.4.1.8
   H2O + H+ + S-Aryl-L-cysteine → Pyruvate + NH3 + RSH  (cytosol)
   Genes: QQQ98225_1
   KEGG R03528; MetaNetX MNXR108231

20. O-phosphorylhomoserine:selenocysteine Se-(3-amino-3-carboxypropyl)transferase, EC 2.5.1.48
   O-Phospho-L-homoserine + Selenocysteine → Phosphate + Selenocystathionine  (cytosol)
   Genes: QQQ98225_1

Genes: QQQ98225_1, QQR00340_1, QQR01681_1, QQQ99913_1, QQR01256_1

Subsystem: L-methionine biosynthesis I